One subsystem of Nitrospiraceae bacterium isolate NOB02 (Dengtongchu/Genome-metabolic-model), a genome-scale metabolic model of Nitrospiraceae bacterium: 4 reactions and 1 gene.
The model file names no subsystems; reactions are grouped by the subsystem or pathway that their identifiers have in BiGG, VMH, KEGG or MetaCyc, so a group may be only a fragment of its pathway.

reaction | equation | compartment | EC | gene rule | PMID
4 acetamidobutyrate deacetylase | 4 Acetamidobutanoate + H2O → 4-Aminobutanoate + Acetate | cytosol | 3.5.1.63 | - | -
Amidase | Acetamide + H2O → Acetate + Ammonium | cytosol | 3.5.1.4 | MEX5280082_1 | -
Choline dehydrogenase | Choline + NAD+ → Betaine aldehyde + H+ + NADH | cytosol | 1.1.1.1 | - | -
NH4OH dissociation | H+ + Ammonium hydroxide ⇌ H2O + Ammonium | cytosol | - | - | -

Subsystem: Other Amino Acid Metabolism